Receptor Mediated Mitophagy

Organism: Dictyostelium discoideum
Source: Reactome R-DDI-8934903; GO: macroautophagy (GO:0016236)

Inferred computationally, by protein orthology, from the curated human pathway; names of forms and residue numbers follow that pathway's proteins.

References, PMID: 22267086, 20010802, 24671035, 18454133, 18623629, 23603281, 25840011

Parent pathway: Mitophagy

Steps:

Step 1: ULK1 Translocates to the mitochondria
Equation: ULK1 (atg1) [cytosol] => ULK1 (atg1) [mitochondrial outer membrane]
References, PMID: 24671035

Participating genes (1): atg1